Araha.25334s0001 targets
Arabidopsis halleri, PlantRegMap

Method: promoter scan with the factor's binding motif, no further support

Genes with the motif in their promoter (292):
Araha.0018s0026, Araha.0099s0001, Araha.0146s0002, Araha.0303s0006, Araha.0490s0006, Araha.0550s0010, Araha.0550s0016, Araha.0632s0004, Araha.0632s0028, Araha.0773s0005, Araha.0889s0005, Araha.0897s0001, Araha.0937s0004, Araha.0971s0002, Araha.0971s0015, Araha.10371s0012, Araha.10390s0002, Araha.10590s0007, Araha.10616s0001, Araha.10628s0003, Araha.10656s0003, Araha.10872s0002, Araha.1089s0005, Araha.1089s0015, Araha.1089s0016,
Araha.10914s0001, Araha.10973s0001, Araha.11356s0002, Araha.11408s0002, Araha.1159s0007, Araha.1164s0002, Araha.11664s0010, Araha.11756s0146, Araha.11756s0356, Araha.11756s0418, Araha.11756s0444, Araha.11900s0007, Araha.12076s0003, Araha.12096s0003, Araha.12163s0001, Araha.12291s0008, Araha.12381s0006, Araha.12392s0001, Araha.12397s0006, Araha.12619s0011, Araha.1264s0001, Araha.12666s0002, Araha.12673s0001, Araha.12821s0001, Araha.12857s0006,
Araha.1298s0015, Araha.13360s0010, Araha.13408s0001, Araha.13516s0013, Araha.13672s0015, Araha.13672s0016, Araha.13696s0006, Araha.13738s0002, Araha.1373s0004, Araha.1407s0031, Araha.1407s0035, Araha.1407s0036, Araha.1421s0015, Araha.1445s0002, Araha.14757s0006, Araha.14772s0001, Araha.1503s0012, Araha.1512s0004, Araha.15276s0001, Araha.15335s0002, Araha.15394s0001, Araha.15432s0001, Araha.15432s0002, Araha.15627s0026, Araha.15729s0001,
Araha.1578s0013, Araha.1578s0014, Araha.15863s0002, Araha.1612s0011, Araha.1623s0003, Araha.1631s0001, Araha.1657s0001, Araha.1657s0017, Araha.16626s0002, Araha.16643s0003, Araha.16686s0001, Araha.1682s0002, Araha.17080s0004, Araha.17083s0003, Araha.17115s0001, Araha.17323s0001, Araha.1735s0008, Araha.17616s0008, Araha.1787s0005, Araha.18229s0006, Araha.18368s0001, Araha.18459s0004, Araha.18459s0022, Araha.18708s0003, Araha.18948s0004,
Araha.19020s0001, Araha.19031s0001, Araha.1905s0002, Araha.19064s0001, Araha.19157s0004, Araha.19245s0003, Araha.1964s0003, Araha.19708s0003, Araha.19790s0002, Araha.20405s0006, Araha.2050s0005, Araha.2050s0006, Araha.2056s0007, Araha.20846s0004, Araha.2084s0006, Araha.21076s0008, Araha.21305s0009, Araha.2138s0006, Araha.21478s0001, Araha.2152s0010, Araha.21654s0003, Araha.2177s0007, Araha.22181s0001, Araha.22235s0001, Araha.22310s0002,
Araha.22350s0003, Araha.23435s0005, Araha.23575s0002, Araha.2363s0010, Araha.23810s0012, Araha.24127s0002, Araha.2449s0013, Araha.24559s0001, Araha.24719s0001, Araha.2471s0004, Araha.24841s0004, Araha.2549s0013, Araha.25874s0012, Araha.25874s0013, Araha.25896s0002, Araha.25909s0001, Araha.2596s0002, Araha.26107s0001, Araha.2615s0001, Araha.26225s0001, Araha.26377s0002, Araha.26432s0002, Araha.2660s0006, Araha.2690s0003, Araha.26942s0007,
Araha.2722s0015, Araha.27285s0003, Araha.27348s0002, Araha.27367s0001, Araha.27788s0004, Araha.27810s0002, Araha.27810s0003, Araha.28943s0005, Araha.2912s0006, Araha.29284s0002, Araha.29731s0001, Araha.2977s0005, Araha.29876s0001, Araha.29920s0001, Araha.3034s0008, Araha.3034s0039, Araha.3045s0002, Araha.30656s0001, Araha.3105s0008, Araha.31737s0005, Araha.31765s0001, Araha.3182s0001, Araha.31973s0003, Araha.3199s0005, Araha.32389s0001,
Araha.32575s0002, Araha.3287s0020, Araha.33249s0001, Araha.33603s0001, Araha.3362s0025, Araha.3362s0055, Araha.33986s0001, Araha.33992s0003, Araha.3403s0005, Araha.3451s0022, Araha.34593s0002, Araha.34838s0002, Araha.34838s0003, Araha.3539s0020, Araha.3539s0021, Araha.35607s0012, Araha.3696s0014, Araha.3696s0015, Araha.37157s0001, Araha.3727s0001, Araha.37560s0004, Araha.37560s0005, Araha.3772s0003, Araha.38578s0001, Araha.38915s0003,
Araha.38916s0003, Araha.3897s0001, Araha.39644s0001, Araha.4041s0001, Araha.4056s0016, Araha.4092s0003, Araha.40961s0001, Araha.40988s0001, Araha.4168s0001, Araha.41871s0002, Araha.4203s0002, Araha.42201s0001, Araha.4229s0015, Araha.4299s0003, Araha.4365s0001, Araha.44509s0001, Araha.45289s0001, Araha.45552s0001, Araha.4685s0004, Araha.4737s0005, Araha.4747s0002, Araha.4747s0003, Araha.4815s0003, Araha.48364s0001, Araha.48576s0001,
Araha.4931s0005, Araha.49666s0002, Araha.4968s0006, Araha.49879s0006, Araha.49938s0001, Araha.5140s0004, Araha.5148s0002, Araha.5184s0005, Araha.52554s0001, Araha.5318s0003, Araha.5318s0004, Araha.5366s0012, Araha.5667s0004, Araha.5675s0006, Araha.57891s0001, Araha.5820s0002, Araha.5826s0009, Araha.5855s0001, Araha.5856s0002, Araha.58702s0001, Araha.5942s0003, Araha.59913s0001, Araha.60927s0001, Araha.6095s0005, Araha.61250s0002,
Araha.6159s0003, Araha.6292s0004, Araha.63101s0003, Araha.63303s0001, Araha.6339s0004, Araha.6345s0008, Araha.63584s0001, Araha.6365s0015, Araha.65334s0001, Araha.65387s0006, Araha.6542s0004, Araha.6604s0006, Araha.67639s0001, Araha.6810s0002, Araha.6970s0013, Araha.7025s0005, Araha.7025s0006, Araha.71473s0001, Araha.7279s0007, Araha.7400s0005, Araha.7612s0006, Araha.7913s0004, Araha.8488s0006, Araha.8490s0020, Araha.8614s0009,
Araha.8636s0002, Araha.8671s0003, Araha.8678s0007, Araha.8974s0006, Araha.8974s0010, Araha.9087s0012, Araha.9209s0003, Araha.9216s0003, Araha.9424s0002, Araha.9637s0001, Araha.9823s0001, Araha.9836s0001, Araha.9836s0002, Araha.9862s0002, Araha.9974s0004, Araha.9992s0007, Araha.9992s0008
